A KEGG organism pathway
Organism: Drosophila pseudoobscura (Eukaryotes > Animals > Insects > Diptera)
Genes are placed on KEGG's reference pathway by orthology. The organism may not use every step.

## Genes
* Ubi-p63E (13036391): polyubiquitin-C [K08770]
* 26532072: polyubiquitin-C [K08770]
* RpL40 (4817721): ubiquitin-60S ribosomal protein L40 [K02927]
* RpS27A (6903648): ubiquitin-40S ribosomal protein S27a [K02977]
* Uba1 (4805127): ubiquitin-like modifier-activating enzyme 1 [K03178; EC 6.2.1.45]
* Aos1 (4800835): SUMO-activating enzyme subunit 1 [K10684; EC 6.2.1.45]
* Uba2 (4814092): SUMO-activating enzyme subunit 2 [K10685; EC 6.2.1.45]
* Uba3 (4805147): nedd8-activating enzyme E1 catalytic subunit [K10686; EC 6.2.1.64]
* Ubc6 (4802508): ubiquitin-conjugating enzyme E2-17 kDa [K10573; EC 2.3.2.23]
* vih (4813733): ubiquitin-conjugating enzyme E2 [K06688; EC 2.3.2.23]

Name of this pathway: Ubiquitin mediated proteolysis - Drosophila pseudoobscura
KEGG pathway dpo04120
Class: Genetic Information Processing > Folding, sorting and degradation

Protein ubiquitination plays an important role in eukaryotic cellular processes. It mainly functions as a signal for 26S proteasome dependent protein degradation. The addition of ubiquitin to proteins being degraded is performed by a reaction cascade consisting of three enzymes, named E1 (ubiquitin activating enzyme), E2 (ubiquitin conjugating enzyme), and E3 (ubiquitin ligase). Each E3 has specificity to its substrate, or proteins to be targeted by ubiquitination. Many E3s are discovered in eukaryotes and they are classified into four types: HECT type, U-box type, single RING-finger type, and multi-subunit RING-finger type. Multi-subunit RING-finger E3s are exemplified by cullin-Rbx E3s and APC/C. They consist of a RING-finger-containing subunit (RBX1 or RBX2) that functions to bind E2s, a scaffold-like cullin molecule, adaptor proteins, and a target recognizing subunit that binds substrates.

## Related pathways
* Proteasome
